Organism: Peptostreptococcus stomatis DSM 17678. Proteins placed by automatic annotation (unreviewed entries).

Sub-pathway: UMP from uracil
Step 1 of 1: uracil phosphoribosyltransferase (EC 2.4.2.9). Genes: upp (HMPREF0634_1557, E0E3E3)
  UMP + diphosphate = 5-phospho-alpha-D-ribose 1-diphosphate + uracil [RHEA:13017]

Pathway: UMP biosynthesis via salvage pathway (pyrimidine metabolism) in Peptostreptococcus stomatis DSM 17678.
